Organism: Glycine max
Source: MapMan bin assignment (PLAZA 5.0)

Genes assigned to this bin (3):
- Glyma.11G098551
- LOC100796560 (nucleoporin NUP188)
- LOC100806289 (uncharacterized LOC100806289)

MapMan bin: Protein translocation > nucleus > nucleocytoplasmic transport > nuclear pore complex (NPC) > inner ring > scaffold nucleoporin (NUP188)
Identifier: 23.5.1.1.2.2
Parent bin: Protein translocation > nucleus > nucleocytoplasmic transport > nuclear pore complex (NPC) > inner ring
